Organism: Muntiacus muntjak. Proteins placed by automatic annotation (unreviewed entries).

Sub-pathway: myo-inositol from D-glucose 6-phosphate
Step 1 of 2: inositol-3-phosphate synthase (EC 5.5.1.4). Genes: FD754_007481 (A0A5N3WRD8)
  D-glucose 6-phosphate = 1D-myo-inositol 3-phosphate [RHEA:10716]
Step 2 of 2: inositol-phosphate phosphatase (EC 3.1.3.25); D-galactose 1-phosphate phosphatase (EC 3.1.3.94). Genes: FD754_007464 (A0A5N3WR60)
  a myo-inositol phosphate + H2O = myo-inositol + phosphate [RHEA:24056]
  alpha-D-galactose 1-phosphate + H2O = D-galactose + phosphate [RHEA:29315]
  D-glucose 6-phosphate + H2O = D-glucose + phosphate [RHEA:16689]
  scyllo-inositol 1-phosphate + H2O = scyllo-inositol + phosphate [RHEA:82131]
  beta-D-fructose 1-phosphate + H2O = D-fructose + phosphate [RHEA:35603]
Step 2 of 2: inositol-phosphate phosphatase (EC 3.1.3.25); D-galactose 1-phosphate phosphatase (EC 3.1.3.94). Genes: FD754_010429 (A0A5N3WY14)
  a myo-inositol phosphate + H2O = myo-inositol + phosphate [RHEA:24056]
  1D-myo-inositol 5-phosphate + H2O = myo-inositol + phosphate [RHEA:44156]
  1D-myo-inositol 3-phosphate + H2O = myo-inositol + phosphate [RHEA:30739]
  adenosine 2'-phosphate + H2O = adenosine + phosphate [RHEA:37343]
  alpha-D-galactose 1-phosphate + H2O = D-galactose + phosphate [RHEA:29315]
  1D-myo-inositol 2-phosphate + H2O = myo-inositol + phosphate [RHEA:44152]
  glycerol 2-phosphate + H2O = glycerol + phosphate [RHEA:13105]
  1D-myo-inositol 1-phosphate + H2O = myo-inositol + phosphate [RHEA:27670]
  1D-myo-inositol 6-phosphate + H2O = myo-inositol + phosphate [RHEA:44160]
  1D-myo-inositol 4-phosphate + H2O = myo-inositol + phosphate [RHEA:30735]
  alpha-D-glucose 1-phosphate + H2O = D-glucose + phosphate [RHEA:19933]
  beta-D-fructose 1-phosphate + H2O = D-fructose + phosphate [RHEA:35603]
  scyllo-inositol 1-phosphate + H2O = scyllo-inositol + phosphate [RHEA:82131]
  D-glucose 6-phosphate + H2O = D-glucose + phosphate [RHEA:16689]

Pathway: myo-inositol biosynthesis (polyol metabolism) in Muntiacus muntjak.
